Organism: Rattus norvegicus (translated from human by orthology)

Regulation collected from pathway and interaction resources:
Prkaca activates [this gene product] [PhosphoSite, SIGNOR, iPTMnet; PMID 23333499]
A0A0G2JSI8 regulates transcription of [this gene product] [HTRIdb; PMID 20610535]
Binding partners, no direction known: [this gene product] [HINT, NetPath; PMID 16083906, 16970917, 29420470, 31451806, 36071160, 38454149, 12475967, 19711352]; A6HM43 [HINT, IntAct; PMID 24986880, 29420470, 35271311, 36071160, 25416956]; A6IDT9 [HINT, HPRD, NetPath, SPIKE; PMID 33961781, 16189514, 12475967]; Mphosph6 [HPRD, SPIKE; PMID 15231747, 16189514]; Pals2 [HPRD, SPIKE; PMID 15231747]

Target: A0A8I5ZTJ2
Identifier: A0A8I5ZTJ2